IMP biosynthesis via de novo pathway in Companilactobacillus nantensis DSM 16982

Class: Purine metabolism. Proteins placed by automatic annotation (unreviewed entries).

Sub-pathway: IMP from 5-formamido-1-(5-phospho-D-ribosyl)imidazole-4-carboxamide
Step 1 of 1: IMP cyclohydrolase (EC 3.5.4.10); phosphoribosylaminoimidazolecarboxamide formyltransferase (EC 2.1.2.3). Genes: purH (FD31_GL002163, A0A0R1WQ60)
  IMP + H2O = 5-formamido-1-(5-phospho-D-ribosyl)imidazole-4-carboxamide [RHEA:18445]
  (6R)-10-formyltetrahydrofolate + 5-amino-1-(5-phospho-beta-D-ribosyl)imidazole-4-carboxamide = 5-formamido-1-(5-phospho-D-ribosyl)imidazole-4-carboxamide + (6S)-5,6,7,8-tetrahydrofolate [RHEA:22192]

Sub-pathway: N(1)-(5-phospho-D-ribosyl)glycinamide from 5-phospho-alpha-D-ribose 1-diphosphate
Step 1 of 2: amidophosphoribosyltransferase (EC 2.4.2.14). Genes: purF (FD31_GL002160, A0A0R1WJE0)
  5-phospho-beta-D-ribosylamine + L-glutamate + diphosphate = 5-phospho-alpha-D-ribose 1-diphosphate + L-glutamine + H2O [RHEA:14905]
Step 2 of 2: phosphoribosylamine--glycine ligase (EC 6.3.4.13). Genes: purD (FD31_GL002164, A0A0R1WUA9)
  5-phospho-beta-D-ribosylamine + glycine + ATP = N(1)-(5-phospho-beta-D-ribosyl)glycinamide + ADP + phosphate + H(+) [RHEA:17453]

Sub-pathway: N(2)-formyl-N(1)-(5-phospho-D-ribosyl)glycinamide from N(1)-(5-phospho-D-ribosyl)glycinamide (10-formyl THF route)
Step 1 of 1: phosphoribosylglycinamide formyltransferase 1 (EC 2.1.2.2). Genes: purN (FD31_GL002162, A0A0R1WJ04)
  N(1)-(5-phospho-beta-D-ribosyl)glycinamide + (6R)-10-formyltetrahydrofolate = N(2)-formyl-N(1)-(5-phospho-beta-D-ribosyl)glycinamide + (6S)-5,6,7,8-tetrahydrofolate + H(+) [RHEA:15053]

Sub-pathway: 5-amino-1-(5-phospho-D-ribosyl)imidazole from N(2)-formyl-N(1)-(5-phospho-D-ribosyl)glycinamide
Step 1 of 2: phosphoribosylformylglycinamidine synthase (EC 6.3.5.3). Genes: purL (FD31_GL002159, A0A0R1WJJ4), purS (FD31_GL002157, A0A0R1WKN3)
  N(2)-formyl-N(1)-(5-phospho-beta-D-ribosyl)glycinamide + L-glutamine + ATP + H2O = 2-formamido-N(1)-(5-O-phospho-beta-D-ribosyl)acetamidine + L-glutamate + ADP + phosphate + H(+) [RHEA:17129]
Step 1 of 2: phosphoribosylformylglycinamidine synthase (EC 6.3.5.3); glutaminase (EC 3.5.1.2). Genes: purQ (FD31_GL002158, A0A0R1WS21)
  N(2)-formyl-N(1)-(5-phospho-beta-D-ribosyl)glycinamide + L-glutamine + ATP + H2O = 2-formamido-N(1)-(5-O-phospho-beta-D-ribosyl)acetamidine + L-glutamate + ADP + phosphate + H(+) [RHEA:17129]
  L-glutamine + H2O = L-glutamate + NH4(+) [RHEA:15889]
Step 2 of 2: phosphoribosylformylglycinamidine cyclo-ligase (EC 6.3.3.1). Genes: purM (FD31_GL002161, A0A0R1WQH9)
  2-formamido-N(1)-(5-O-phospho-beta-D-ribosyl)acetamidine + ATP = 5-amino-1-(5-phospho-beta-D-ribosyl)imidazole + ADP + phosphate + H(+) [RHEA:23032]

Sub-pathway: 5-amino-1-(5-phospho-D-ribosyl)imidazole-4-carboxylate from 5-amino-1-(5-phospho-D-ribosyl)imidazole (N5-CAIR route)
Step 1 of 2: 5-(carboxyamino)imidazole ribonucleotide synthase (EC 6.3.4.18). Genes: purK (FD31_GL002155, A0A0R1WS88)
  5-amino-1-(5-phospho-beta-D-ribosyl)imidazole + hydrogencarbonate + ATP = 5-carboxyamino-1-(5-phospho-D-ribosyl)imidazole + ADP + phosphate + 2 H(+) [RHEA:19317]
Step 2 of 2: 5-(carboxyamino)imidazole ribonucleotide mutase (EC 5.4.99.18). Genes: purE (FD31_GL002154, A0A0R1WJ79)
  5-carboxyamino-1-(5-phospho-D-ribosyl)imidazole + H(+) = 5-amino-1-(5-phospho-D-ribosyl)imidazole-4-carboxylate [RHEA:13193]

Sub-pathway: 5-amino-1-(5-phospho-D-ribosyl)imidazole-4-carboxamide from 5-amino-1-(5-phospho-D-ribosyl)imidazole-4-carboxylate
Step 1 of 2: phosphoribosylaminoimidazolesuccinocarboxamide synthase (EC 6.3.2.6). Genes: purC (FD31_GL002156, A0A0R1WP46)
  5-amino-1-(5-phospho-D-ribosyl)imidazole-4-carboxylate + L-aspartate + ATP = (2S)-2-[5-amino-1-(5-phospho-beta-D-ribosyl)imidazole-4-carboxamido]succinate + ADP + phosphate + 2 H(+) [RHEA:22628]
Step 2 of 2: adenylosuccinate lyase (EC 4.3.2.2). Genes: FD31_GL001144 (A0A0R1WMU5)
  N(6)-(1,2-dicarboxyethyl)-AMP = fumarate + AMP [RHEA:16853]
  (2S)-2-[5-amino-1-(5-phospho-beta-D-ribosyl)imidazole-4-carboxamido]succinate = 5-amino-1-(5-phospho-beta-D-ribosyl)imidazole-4-carboxamide + fumarate [RHEA:23920]
